Organism: Saccharum spontaneum
Source: MapMan bin assignment (PLAZA 5.0)

Enzyme MurE (4):
Sspon.01G0013910-1A, Sspon.01G0013910-2B, Sspon.01G0013910-3C, Sspon.01G0013910-4D

D-alanine:D-alanine ligase (5):
Sspon.02G0000510-1A, Sspon.02G0000510-1P, Sspon.02G0000510-2B, Sspon.02G0000510-3D, Sspon.02G0000520-1A

MapMan bin: Cell cycle organisation > organelle division > plastid division > peptidoglycan system > UDP-N-acetylmuramic acid pentapeptide formation
Identifier: 13.6.1.8.2
Parent bin: Cell cycle organisation > organelle division > plastid division > peptidoglycan system
Child terms with annotated genes: Cell cycle organisation > organelle division > plastid division > peptidoglycan system > UDP-N-acetylmuramic acid pentapeptide formation > enzyme MurE (4); Cell cycle organisation > organelle division > plastid division > peptidoglycan system > UDP-N-acetylmuramic acid pentapeptide formation > D-alanine:D-alanine ligase (DDL) (5)
